EMBL GEMs Mycobacterium kubicae CIP 106428: Glycine and Serine Metabolism
Organism: Mycobacterium kubicae CIP 106428
8 reactions and 9 genes.
The model file names no subsystems; reactions are grouped by the subsystem or pathway that their identifiers have in BiGG, VMH, KEGG or MetaCyc, so a group may be only a fragment of its pathway.

1. D-serine dehydrogenase (DSERDHr)
   NADP+ + D-Serine ⇌ 2-Aminomalonate semialdehyde + H+ + NADPH  (cytosol)
   Genes: WP_068022372.1

2. L-serine dehydrogenase (LSERDHr), EC 1.1.1.276
   NADP+ + L-Serine ⇌ 2-Aminomalonate semialdehyde + H+ + NADPH  (cytosol)
   Genes: WP_068022372.1

3. Glycerate kinase (GLYCK2), EC 2.7.1.31
   ATP + (R)-Glycerate → D-Glycerate 2-phosphate + ADP + H+  (cytosol)
   Genes: WP_085075259.1

4. Phosphoglycerate dehydrogenase (PGCD), EC 1.1.1.95
   3-Phospho-D-glycerate + NAD+ → 3-Phosphohydroxypyruvate + H+ + NADH  (cytosol)
   Genes: WP_068165667.1 or WP_085074194.1

5. Phosphoserine transaminase (PSERT), EC 2.6.1.52
   3-Phosphohydroxypyruvate + L-Glutamate → 2-Oxoglutarate + O-Phospho-L-serine  (cytosol)
   Genes: WP_068159379.1

6. Phosphoserine phosphatase (L-serine) (PSP_L), EC 3.1.3.3
   H2O + O-Phospho-L-serine → Phosphate + L-Serine  (cytosol)
   Genes: WP_068024637.1 or WP_085075094.1

7. Glycine hydroxymethyltransferase, reversible (GHMT2r), EC 2.1.2.1
   L-Serine + 5,6,7,8-Tetrahydrofolate ⇌ Glycine + H2O + 5,10-Methylenetetrahydrofolate  (cytosol)
   Genes: WP_085073973.1

8. L-threonine dehydrogenase (THRD), EC 1.1.1.103
   NAD+ + L-Threonine → L-2-Amino-3-oxobutanoate + H+ + NADH  (cytosol)
   Genes: WP_085073581.1

Genes: WP_068022372.1, WP_085073973.1, WP_085075259.1, WP_068165667.1, WP_085074194.1, WP_068159379.1, WP_068024637.1, WP_085075094.1, WP_085073581.1